# Aminoacyl-tRNA biosynthesis - Carboxydocella thermautotrophica
KEGG pathway cthm00970
Organism: Carboxydocella thermautotrophica (Prokaryotes > Bacteria > Clostridia > Carboxydocella)
The steps and any description are KEGG's general ones. This genome's genes are matched to them by orthology.
Only part of this genome's gene assignments is listed here.
Class: Genetic Information Processing > Translation

[Reactions]
* L-Tyrosine => L-Tyrosyl-tRNA(Tyr). ATP + L-Tyrosine + tRNA(Tyr) <=> AMP + Diphosphate + L-Tyrosyl-tRNA(Tyr) (R02918, EC 6.1.1.1). Catalysed by tyrosyl-tRNA synthetase: CFE_2380.
* L-Alanine => L-Alanyl-tRNA. ATP + L-Alanine + tRNA(Ala) <=> AMP + Diphosphate + L-Alanyl-tRNA (R03038, EC 6.1.1.7). Catalysed by alanyl-tRNA synthetase: CFE_2017.
* L-Arginine => L-Arginyl-tRNA(Arg). ATP + L-Arginine + tRNA(Arg) <=> AMP + Diphosphate + L-Arginyl-tRNA(Arg) (R03646, EC 6.1.1.19). Catalysed by arginyl-tRNA synthetase: CFE_0309.
* L-Asparaginyl-tRNA(Asn) => L-Aspartyl-tRNA(Asn). L-Asparaginyl-tRNA(Asn) + L-Glutamate + Orthophosphate + ADP <=> L-Aspartyl-tRNA(Asn) + L-Glutamine + ATP + H2O (R04212, EC 6.3.5.6). Catalysed by aspartyl-tRNA(Asn)/glutamyl-tRNA(Gln) amidotransferase subunit A: CFE_2596; aspartyl-tRNA(Asn)/glutamyl-tRNA(Gln) amidotransferase subunit B: CFE_2595; aspartyl-tRNA(Asn)/glutamyl-tRNA(Gln) amidotransferase subunit C: CFE_2597.
* L-Cysteine => L-Cysteinyl-tRNA(Cys). ATP + L-Cysteine + tRNA(Cys) <=> AMP + Diphosphate + L-Cysteinyl-tRNA(Cys) (R03650, EC 6.1.1.16). Catalysed by cysteinyl-tRNA synthetase: CFE_2692.
* L-Glutamate => L-Glutamyl-tRNA(Gln). ATP + L-Glutamate + tRNA(Gln) <=> AMP + Diphosphate + L-Glutamyl-tRNA(Gln) (R03651, EC 6.1.1.24). Catalysed by nondiscriminating glutamyl-tRNA synthetase: CFE_2694.
* L-Glutamine => Glutaminyl-tRNA. ATP + L-Glutamine + tRNA(Gln) <=> AMP + Diphosphate + Glutaminyl-tRNA (R03652, EC 6.1.1.18). Catalysed by glutaminyl-tRNA synthetase: CFE_0450.
* Glutaminyl-tRNA => L-Glutamyl-tRNA(Gln). Glutaminyl-tRNA + L-Glutamate + Orthophosphate + ADP <=> L-Glutamyl-tRNA(Gln) + L-Glutamine + ATP + H2O (R03905, EC 6.3.5.7). Catalysed by aspartyl-tRNA(Asn)/glutamyl-tRNA(Gln) amidotransferase subunit A: CFE_2596; aspartyl-tRNA(Asn)/glutamyl-tRNA(Gln) amidotransferase subunit B: CFE_2595; aspartyl-tRNA(Asn)/glutamyl-tRNA(Gln) amidotransferase subunit C: CFE_2597.
* Glycine => Glycyl-tRNA(Gly). ATP + Glycine + tRNA(Gly) <=> AMP + Diphosphate + Glycyl-tRNA(Gly) (R03654, EC 6.1.1.14). Catalysed by glycyl-tRNA synthetase alpha chain: CFE_0839; glycyl-tRNA synthetase beta chain: CFE_0840.
* L-Histidine => L-Histidyl-tRNA(His). ATP + L-Histidine + tRNA(His) <=> AMP + Diphosphate + L-Histidyl-tRNA(His) (R03655, EC 6.1.1.21). Catalysed by histidyl-tRNA synthetase: CFE_0465.
* L-Isoleucine => L-Isoleucyl-tRNA(Ile). ATP + L-Isoleucine + tRNA(Ile) <=> AMP + Diphosphate + L-Isoleucyl-tRNA(Ile) (R03656, EC 6.1.1.5). Catalysed by isoleucyl-tRNA synthetase: CFE_1805.
* L-Leucine => L-Leucyl-tRNA. ATP + L-Leucine + tRNA(Leu) <=> AMP + Diphosphate + L-Leucyl-tRNA (R03657, EC 6.1.1.4). Catalysed by leucyl-tRNA synthetase: CFE_0780.
* L-Lysine => L-Lysyl-tRNA. ATP + L-Lysine + tRNA(Lys) <=> AMP + Diphosphate + L-Lysyl-tRNA (R03658, EC 6.1.1.6). Catalysed by lysyl-tRNA synthetase, class II: CFE_0106.
* L-Methionine => L-Methionyl-tRNA. ATP + L-Methionine + tRNA(Met) <=> AMP + Diphosphate + L-Methionyl-tRNA (R03659, EC 6.1.1.10). Catalysed by methionyl-tRNA synthetase: CFE_0023.
* L-Methionyl-tRNA + 10-Formyltetrahydrofolate <=> Tetrahydrofolate + N-Formylmethionyl-tRNA (R03940, EC 2.1.2.9). Catalysed by methionyl-tRNA formyltransferase: CFE_1124.
* L-Phenylalanine => L-Phenylalanyl-tRNA(Phe). ATP + L-Phenylalanine + tRNA(Phe) <=> AMP + Diphosphate + L-Phenylalanyl-tRNA(Phe) (R03660, EC 6.1.1.20). Catalysed by phenylalanyl-tRNA synthetase alpha chain: CFE_2059; phenylalanyl-tRNA synthetase beta chain: CFE_2058.
* L-Proline => L-Prolyl-tRNA(Pro). ATP + L-Proline + tRNA(Pro) <=> AMP + Diphosphate + L-Prolyl-tRNA(Pro) (R03661, EC 6.1.1.15). Catalysed by prolyl-tRNA synthetase: CFE_1550.
* L-Serine => L-Seryl-tRNA(Ser). ATP + L-Serine + tRNA(Ser) <=> AMP + Diphosphate + L-Seryl-tRNA(Ser) (R03662, EC 6.1.1.11). Catalysed by seryl-tRNA synthetase: CFE_2184.
* L-Threonine => L-Threonyl-tRNA(Thr). ATP + L-Threonine + tRNA(Thr) <=> AMP + Diphosphate + L-Threonyl-tRNA(Thr) (R03663, EC 6.1.1.3). Catalysed by threonyl-tRNA synthetase: CFE_2071.
* L-Tryptophan => L-Tryptophanyl-tRNA(Trp). ATP + L-Tryptophan + tRNA(Trp) <=> AMP + Diphosphate + L-Tryptophanyl-tRNA(Trp) (R03664, EC 6.1.1.2). Catalysed by tryptophanyl-tRNA synthetase: CFE_1174.
* L-Valine => L-Valyl-tRNA(Val). ATP + L-Valine + tRNA(Val) <=> AMP + Diphosphate + L-Valyl-tRNA(Val) (R03665, EC 6.1.1.9). Catalysed by valyl-tRNA synthetase: CFE_2343.
* L-Aspartate => L-Aspartyl-tRNA(Asp). tRNA(Asp) + L-Aspartate + ATP <=> L-Aspartyl-tRNA(Asp) + Diphosphate + AMP (R05577, EC 6.1.1.12). Catalysed by aspartyl-tRNA synthetase: CFE_0466.
* L-Glutamate => L-Glutamyl-tRNA(Glu). tRNA(Glu) + L-Glutamate + ATP <=> L-Glutamyl-tRNA(Glu) + Diphosphate + AMP (R05578, EC 6.1.1.24). Catalysed by nondiscriminating glutamyl-tRNA synthetase: CFE_2694.
* L-Serine => L-Seryl-tRNA(Sec). ATP + L-Serine + tRNA(Sec) <=> AMP + Diphosphate + L-Seryl-tRNA(Sec) (R08218, EC 6.1.1.11). Catalysed by seryl-tRNA synthetase: CFE_2184.
* L-Seryl-tRNA(Sec) => L-Selenocysteinyl-tRNA(Sec). L-Seryl-tRNA(Sec) + Selenophosphoric acid <=> L-Selenocysteinyl-tRNA(Sec) + Orthophosphate (R08219, EC 2.9.1.1). Catalysed by L-seryl-tRNA(Ser) seleniumtransferase: CFE_1276.

[Other genes on the map]
* CFE_1952: tRNA-Asn [K14220]
* CFE_2202: tRNA-Gln [K14223]
* CFE_2199: tRNA-Glu [K14224]
* CFE_0108: tRNA-Ile [K14227]
* CFE_1495: tRNA-Phe [K14231]
* CFE_0250: tRNA Trp [K14235]
* CFE_2201: tRNA-Tyr [K14236]
